Acetoin degradation in Euzebya pacifica

Class: Ketone degradation. Proteins placed by automatic annotation (unreviewed entries).

Other members. Genes: DVS28_a4771 (A0A346Y4N5)
